Organism: Gossypium hirsutum
Source: MapMan bin assignment (PLAZA 5.0)

Genes assigned to this bin (2):
- Gohir.A12G173400
- Gohir.D12G176000

MapMan bin: RNA processing > organelle machinery > RNA modification > A-to-I RNA editing > chloroplast-tRNA adenosine deaminase
Identifier: 16.11.3.4.1
Parent bin: RNA processing > organelle machinery > RNA modification > A-to-I RNA editing
